L-histidine biosynthesis in Xenorhabdus japonica

Class: Amino-acid biosynthesis. Proteins placed by automatic annotation (unreviewed entries).

Sub-pathway: L-histidine from 5-phospho-alpha-D-ribose 1-diphosphate
Step 1 of 9: ATP phosphoribosyltransferase (EC 2.4.2.17). Genes: hisG (SAMN05421579_11110, A0A1I5ACD1)
  1-(5-phospho-beta-D-ribosyl)-ATP + diphosphate = 5-phospho-alpha-D-ribose 1-diphosphate + ATP [RHEA:18473]
Step 3 of 9: phosphoribosyl-AMP cyclohydrolase (EC 3.5.4.19); phosphoribosyl-ATP diphosphatase (EC 3.6.1.31). Genes: hisI (SAMN05421579_1113, A0A1I5ABU4)
  1-(5-phospho-beta-D-ribosyl)-5'-AMP + H2O = 1-(5-phospho-beta-D-ribosyl)-5-[(5-phospho-beta-D-ribosylamino)methylideneamino]imidazole-4-carboxamide [RHEA:20049]
  1-(5-phospho-beta-D-ribosyl)-ATP + H2O = 1-(5-phospho-beta-D-ribosyl)-5'-AMP + diphosphate + H(+) [RHEA:22828]
Step 4 of 9: 1-(5-phosphoribosyl)-5-[(5-phosphoribosylamino)methylideneamino]imidazole-4-carboxamide isomerase (EC 5.3.1.16). Genes: hisA (SAMN05421579_1115, A0A1I5AC41)
  1-(5-phospho-beta-D-ribosyl)-5-[(5-phospho-beta-D-ribosylamino)methylideneamino]imidazole-4-carboxamide = 5-[(5-phospho-1-deoxy-D-ribulos-1-ylimino)methylamino]-1-(5-phospho-beta-D-ribosyl)imidazole-4-carboxamide [RHEA:15469]
Step 5 of 9: imidazole glycerol-phosphate synthase (EC 4.3.2.10). Genes: hisF (SAMN05421579_1114, A0A1I5ACM6)
  5-[(5-phospho-1-deoxy-D-ribulos-1-ylimino)methylamino]-1-(5-phospho-beta-D-ribosyl)imidazole-4-carboxamide + L-glutamine = D-erythro-1-(imidazol-4-yl)glycerol 3-phosphate + 5-amino-1-(5-phospho-beta-D-ribosyl)imidazole-4-carboxamide + L-glutamate + H(+) [RHEA:24793]
Step 5 of 9: imidazole glycerol-phosphate synthase (EC 4.3.2.10); glutaminase (EC 3.5.1.2). Genes: hisH (SAMN05421579_1116, A0A1I5AC25)
  5-[(5-phospho-1-deoxy-D-ribulos-1-ylimino)methylamino]-1-(5-phospho-beta-D-ribosyl)imidazole-4-carboxamide + L-glutamine = D-erythro-1-(imidazol-4-yl)glycerol 3-phosphate + 5-amino-1-(5-phospho-beta-D-ribosyl)imidazole-4-carboxamide + L-glutamate + H(+) [RHEA:24793]
  L-glutamine + H2O = L-glutamate + NH4(+) [RHEA:15889]
Step 6 of 9: imidazoleglycerol-phosphate dehydratase (EC 4.2.1.19); histidinol-phosphatase (EC 3.1.3.15). Genes: hisB (SAMN05421579_1117, A0A1I5AC65)
  D-erythro-1-(imidazol-4-yl)glycerol 3-phosphate = 3-(imidazol-4-yl)-2-oxopropyl phosphate + H2O [RHEA:11040]
  L-histidinol phosphate + H2O = L-histidinol + phosphate [RHEA:14465]
Step 7 of 9: histidinol-phosphate transaminase (EC 2.6.1.9). Genes: hisC (SAMN05421579_1118, A0A1I5ACD8)
  L-histidinol phosphate + 2-oxoglutarate = 3-(imidazol-4-yl)-2-oxopropyl phosphate + L-glutamate [RHEA:23744]
Step 9 of 9: histidinol dehydrogenase (EC 1.1.1.23). Genes: hisD (SAMN05421579_1119, A0A1I5ACA6)
  L-histidinol + 2 NAD(+) + H2O = L-histidine + 2 NADH + 3 H(+) [RHEA:20641]
